Solute transport > primary active transport > V-type ATPase complex > peripheral V1 subcomplex > subunit C
Prasinoderma coloniale, MapMan bin assignment (PLAZA 5.0)

Identifier: 24.1.1.2.3
Parent bin: Solute transport > primary active transport > V-type ATPase complex > peripheral V1 subcomplex

Genes assigned to this bin (1):
- PRCOL_00003348
